Organism: Helianthus annuus

Inferred computationally, by protein orthology, from the curated rice pathway; names of forms and residue numbers follow that pathway's proteins.

Steps in order:

(1) Conversion of L-Val to KIV
Inputs: 2OG + L-Val
Outputs: KIV + L-Glu
Location: mitochondrial matrix
Catalysed by: Homologues of Branched-chain amino acid aminotransferase, branched-chain-amino-acid:2-oxoglutarate transaminase activity (EC 2.6.1.42)
Where:
  2OG = 2-oxoglutarate(2-)
  L-Val = L-valine zwitterion
  KIV = 3-methyl-2-oxobutanoate
  L-Glu = L-glutamate(1-)
  Homologues of Branched-chain amino acid aminotransferase = any of LOC110873037, LOC110897576, LOC110873035, LOC110897603
Followed by: step 2

(2) Conversion of KIV to ISB-CoA
Inputs: CoA-SH + KIV + NAD+
Outputs: CO2 + ISB-CoA + NADH
Location: mitochondrial matrix
Catalysed by: 2-oxoisovalerate dehydrogenase, obsolete branched-chain alpha-keto acid dehydrogenase activity (EC 1.2.1.25)
Where:
  CoA-SH = coenzyme A(4-)
  ISB-CoA = isobutyryl-CoA(4-)
  2-oxoisovalerate dehydrogenase = complex of Homologues of 2-oxoisovalerate dehydrogenase alpha subunit, LOC110908658
  Homologues of 2-oxoisovalerate dehydrogenase alpha subunit = any of LOC110942174, LOC110873513, LOC110875210, LOC110875220, LOC110942173
Followed by: step 3

(3) Conversion of ISB-CoA to MACR-CoA
Inputs: FAD + ISB-CoA
Outputs: FADH2 + MACR-CoA
Location: mitochondrial matrix
Catalysed by: Homologues of Isovaleryl-CoA dehydrogenase, 3-methylbutanoyl-CoA dehydrogenase activity (EC 1.3.8.4)
Where:
  MACR-CoA = methacrylyl-CoA(4-)
  Homologues of Isovaleryl-CoA dehydrogenase = any of LOC110868523, LOC110904320, LOC110868522
Followed by: step 4

(4) Conversion of MACR-CoA to 3-hydroxy-isobutyryl-CoA
Inputs: H2O + MACR-CoA
Outputs: 3-hydroxy-isobutyryl-CoA
Location: mitochondrial matrix
Catalysed by: LOC110930757, enoyl-CoA hydratase activity (EC 4.2.1.17)
Where:
  3-hydroxy-isobutyryl-CoA = 3-hydroxy-2-methylpropanoyl-CoA
Followed by: step 5

(5) Conversion of 3-hydroxy-isobutyryl-CoA to 3-hydroxy-isobutyrate
Inputs: H2O + 3-hydroxy-isobutyryl-CoA
Outputs: 3-hydroxy-isobutyrate + CoA-SH
Location: mitochondrial matrix
Catalysed by: LOC110899139, 3-hydroxyisobutyryl-CoA hydrolase activity (EC 3.1.2.4)
Where:
  3-hydroxy-isobutyrate = 3-hydroxyisobutyric acid
Followed by: step 6

(6) Conversion of 3-hydroxy-isobutyrate to methylmalonate-semialdehyde
Inputs: 3-hydroxy-isobutyrate + NAD+
Outputs: NADH + methylmalonate-semialdehyde
Location: mitochondrial matrix
Catalysed by: LOC110878751 [mitochondrial inner membrane], 3-hydroxyisobutyrate dehydrogenase activity (EC 1.1.1.31)
Where:
  methylmalonate-semialdehyde = (S)-methylmalonate semialdehyde
Followed by: step 7

(7) Conversion of methylmalonate-semialdehyde to Propionyl-CoA
Inputs: methylmalonate-semialdehyde + CoA-SH + NAD+
Outputs: PROP-CoA + CO2 + NADH
Location: mitochondrial matrix
Catalysed by: Homologues of Methylmalonate-semialdehyde dehydrogenase, methylmalonate-semialdehyde dehydrogenase (acylating, NAD+) activity (EC 1.2.1.27)
Where:
  PROP-CoA = propionyl-CoA(4-)
  Homologues of Methylmalonate-semialdehyde dehydrogenase = any of LOC110885328, LOC110887025

Participating genes (18): LOC110868522, LOC110868523, LOC110873035, LOC110873037, LOC110873513, LOC110875210, LOC110875220, LOC110878751, LOC110885328, LOC110887025, LOC110897576, LOC110897603, LOC110899139, LOC110904320, LOC110908658, LOC110930757, LOC110942173, LOC110942174

Name of the pathway: Valine degradation
Plant Reactome R-HAN-1119479; GO: L-valine catabolic process (GO:0006574)

Parent pathway: Amino acid catabolism